Organism: Luteitalea pratensis. Proteins placed by automatic annotation (unreviewed entries).

Member: glucose-1-phosphate adenylyltransferase (EC 2.7.7.27). Genes: glgC_1 (LuPra_00521, A0A143PHX2)
  alpha-D-glucose 1-phosphate + ATP + H(+) = ADP-alpha-D-glucose + diphosphate [RHEA:12120]
Member: starch synthase (EC 2.4.1.21). Genes: glgA (LuPra_03857, A0A143PS10)
  [(1->4)-alpha-D-glucosyl](n) + ADP-alpha-D-glucose = [(1->4)-alpha-D-glucosyl](n+1) + ADP + H(+) [RHEA:18189]
Other members. Genes: glgB (LuPra_01079, A0A143PHK0)

Pathway: glycogen biosynthesis (glycan biosynthesis) in Luteitalea pratensis.
